# Arginine biosynthesis - Microbacterium wangruii
KEGG pathway mwn00220
Organism: Microbacterium wangruii (Prokaryotes > Bacteria > Actinomycetota > Microbacterium)
The steps and any description are KEGG's general ones. This genome's genes are matched to them by orthology.
Only part of this genome's gene assignments is listed here.
Class: Metabolism > Amino acid metabolism

Ornithine-ammonia cycle (module M00978, complete in this genome)
1) Ammonia => L-Glutamine. ATP + L-Glutamate + Ammonia <=> ADP + Orthophosphate + L-Glutamine (R00253, EC 6.3.1.2). Catalysed by glutamine synthetase: glnA (QNO26_07585), glnA (QNO26_07670).
2) L-Glutamine => Carbamoyl phosphate. 2 ATP + L-Glutamine + HCO3- + H2O <=> 2 ADP + Orthophosphate + L-Glutamate + Carbamoyl phosphate (R00575, EC 6.3.5.5). Catalysed by carbamoyl-phosphate synthase large subunit: carB (QNO26_07175); carbamoyl-phosphate synthase small subunit: carA (QNO26_07180).
3) Carbamoyl phosphate => L-Citrulline. Carbamoyl phosphate + L-Ornithine <=> Orthophosphate + L-Citrulline (R01398, EC 2.1.3.3). Catalysed by ornithine carbamoyltransferase: argF (QNO26_10295).
4) L-Citrulline => N-(L-Arginino)succinate. ATP + L-Citrulline + L-Aspartate <=> AMP + Diphosphate + N-(L-Arginino)succinate (R01954, EC 6.3.4.5). Catalysed by argininosuccinate synthase: argG (QNO26_00235).
5) N-(L-Arginino)succinate => L-Arginine. N-(L-Arginino)succinate <=> Fumarate + L-Arginine (R01086, EC 4.3.2.1). Catalysed by argininosuccinate lyase: argH (QNO26_10285).
6) L-Arginine => CO2 + Ammonia. Reaction R13308.

Further reactions
- N-Acetyl-L-glutamate => N-Acetyl-L-glutamate 5-phosphate. ATP + N-Acetyl-L-glutamate <=> ADP + N-Acetyl-L-glutamate 5-phosphate (R02649, EC 2.7.2.8). Catalysed by acetylglutamate kinase: argB (QNO26_10305).
- N-Acetyl-L-glutamate 5-phosphate => N-Acetyl-L-glutamate 5-semialdehyde. N-Acetyl-L-glutamate 5-semialdehyde + Orthophosphate + NADP+ <=> N-Acetyl-L-glutamate 5-phosphate + NADPH + H+ (R03443, EC 1.2.1.38). Catalysed by N-acetyl-gamma-glutamyl-phosphate reductase: argC (QNO26_10315).
- L-Glutamate <=> Ammonia. L-Glutamate + NADP+ + H2O <=> 2-Oxoglutarate + Ammonia + NADPH + H+ (R00248, EC 1.4.1.4). Catalysed by glutamate dehydrogenase (NADP+): gdhA (QNO26_05710).
- L-Glutamine => Ammonia. L-Glutamine + H2O <=> L-Glutamate + Ammonia (R00256, EC 3.5.1.2, 6.3.5.5). Catalysed by carbamoyl-phosphate synthase large subunit: carB; carbamoyl-phosphate synthase small subunit: carA; phosphoribosylformylglycinamidine synthase subunit PurQ / glutaminase: purQ (QNO26_00385).
- Urea => Ammonia + HCO3-. Urea + 2 H2O <=> HCO3- + 2 Ammonia (R13420, EC 3.5.1.5). Catalysed by urease subunit alpha: ureC (QNO26_02835).
- 2-Oxoglutarate => L-Glutamate. L-Aspartate + 2-Oxoglutarate <=> Oxaloacetate + L-Glutamate (R00355, EC 2.6.1.1). Catalysed by aspartate aminotransferase: QNO26_03200.

Modules complete in this genome
- Ornithine biosynthesis, glutamate => ornithine (M00028)
- Arginine biosynthesis, ornithine => arginine (M00844)
- Ornithine-ammonia cycle (M00978)
